One subsystem of ecModel_batch_improved (Yeast-Species-GEMs, ec_Tetrapisispora_blattae_GEM), a genome-scale metabolic model of Henningerozyma blattae: 880 reactions and 263 genes (part 6 of 6).

744. 1-acyl-sn-glycerol-3-phosphate acyltransferase (1-18:0, 2-16:1), ER membrane, EC 2.3.1.23, 2.3.1.51
   palmitoleoyl-CoA(4-) + 1-acyl-sn-glycerol 3-phosphate (18:0) → CoA + phosphatidate (1-18:0, 2-16:1)  (endoplasmic reticulum membrane)
   Genes: I2GX99_TETBL

745. 1-acyl-sn-glycerol-3-phosphate acyltransferase (1-18:0, 2-18:1), ER membrane (arm)
   oleoyl-CoA + 1-acyl-sn-glycerol 3-phosphate (18:0) → pmet_r_2337  (endoplasmic reticulum membrane)
   Genes: I2GWV3_TETBL or I2GX99_TETBL

746. 1-acyl-sn-glycerol-3-phosphate acyltransferase (1-18:0, 2-18:1), ER membrane (No1)
   0.0037037 prot_I2GWV3 [cytoplasm] + pmet_r_2337 [endoplasmic reticulum membrane] → CoA [endoplasmic reticulum membrane] + phosphatidate (1-18:0, 2-18:1) [endoplasmic reticulum membrane]
   Genes: I2GWV3_TETBL

747. 1-acyl-sn-glycerol-3-phosphate acyltransferase (1-18:0, 2-18:1), ER membrane (No2)
   0.0037037 prot_I2GX99 [cytoplasm] + pmet_r_2337 [endoplasmic reticulum membrane] → CoA [endoplasmic reticulum membrane] + phosphatidate (1-18:0, 2-18:1) [endoplasmic reticulum membrane]
   Genes: I2GX99_TETBL

748. dihydroxyacetone phosphate acyltransferase (18:0), ER membrane, EC 2.3.1.15, 2.3.1.42
   stearoyl-CoA + dihydroxyacetone phosphate → CoA + acylglycerone phosphate (18:0)  (endoplasmic reticulum membrane)
   Genes: I2H1G5_TETBL or I2H9N7_TETBL

749. elongase II or III (3-oxoicosanoyl-CoA) (arm)
   malonyl-CoA + H+ + stearoyl-CoA → pmet_r_2157  (endoplasmic reticulum membrane)
   Genes: I2H980_TETBL or I2H1Z8_TETBL or I2H9R8_TETBL

750. elongase II or III (3-oxoicosanoyl-CoA) (No1)
   pmet_r_2157 [endoplasmic reticulum membrane] + 3.8052e-05 prot_I2H980 [cytoplasm] → CO2 [endoplasmic reticulum membrane] + CoA [endoplasmic reticulum membrane] + 3-oxoicosanoyl-CoA [endoplasmic reticulum membrane]
   Genes: I2H980_TETBL

751. elongase II or III (3-oxoicosanoyl-CoA) (No2)
   pmet_r_2157 [endoplasmic reticulum membrane] + 3.8052e-05 prot_I2H1Z8 [cytoplasm] → CO2 [endoplasmic reticulum membrane] + CoA [endoplasmic reticulum membrane] + 3-oxoicosanoyl-CoA [endoplasmic reticulum membrane]
   Genes: I2H1Z8_TETBL

752. elongase II or III (3-oxoicosanoyl-CoA) (No3)
   3.8052e-05 prot_I2H9R8 [cytoplasm] + pmet_r_2157 [endoplasmic reticulum membrane] → CO2 [endoplasmic reticulum membrane] + CoA [endoplasmic reticulum membrane] + 3-oxoicosanoyl-CoA [endoplasmic reticulum membrane]
   Genes: I2H9R8_TETBL

753. trans-2-enoyl-CoA reductase (n-C20:0CoA), EC 1.3.1.93
   H+ + NADPH + trans-icos-2-enoyl-CoA → icosanoyl-CoA + NADP(+)  (endoplasmic reticulum membrane)
   Genes: I2GY07_TETBL

754. elongase II or III (3-oxodocosanoyl-CoA) (arm)
   malonyl-CoA + H+ + icosanoyl-CoA → pmet_r_2158  (endoplasmic reticulum membrane)
   Genes: I2H980_TETBL or I2H1Z8_TETBL or I2H9R8_TETBL

755. elongase II or III (3-oxodocosanoyl-CoA) (No1)
   3.8052e-05 prot_I2H980 [cytoplasm] + pmet_r_2158 [endoplasmic reticulum membrane] → CO2 [endoplasmic reticulum membrane] + CoA [endoplasmic reticulum membrane] + 3-oxodocosanoyl-CoA [endoplasmic reticulum membrane]
   Genes: I2H980_TETBL

756. elongase II or III (3-oxodocosanoyl-CoA) (No2)
   3.8052e-05 prot_I2H1Z8 [cytoplasm] + pmet_r_2158 [endoplasmic reticulum membrane] → CO2 [endoplasmic reticulum membrane] + CoA [endoplasmic reticulum membrane] + 3-oxodocosanoyl-CoA [endoplasmic reticulum membrane]
   Genes: I2H1Z8_TETBL

757. elongase II or III (3-oxodocosanoyl-CoA) (No3)
   3.8052e-05 prot_I2H9R8 [cytoplasm] + pmet_r_2158 [endoplasmic reticulum membrane] → CO2 [endoplasmic reticulum membrane] + CoA [endoplasmic reticulum membrane] + 3-oxodocosanoyl-CoA [endoplasmic reticulum membrane]
   Genes: I2H9R8_TETBL

758. trans-2-enoyl-CoA reductase (n-C22:0CoA), EC 1.3.1.93
   H+ + NADPH + trans-docos-2-enoyl-CoA → docosanoyl-CoA + NADP(+)  (endoplasmic reticulum membrane)
   Genes: I2GY07_TETBL

759. elongase II or III (3-oxotetracosanoyl-CoA) (arm)
   malonyl-CoA + H+ + docosanoyl-CoA → pmet_r_2159  (endoplasmic reticulum membrane)
   Genes: I2H980_TETBL or I2H1Z8_TETBL or I2H9R8_TETBL

760. elongase II or III (3-oxotetracosanoyl-CoA) (No1)
   3.8052e-05 prot_I2H980 [cytoplasm] + pmet_r_2159 [endoplasmic reticulum membrane] → CO2 [endoplasmic reticulum membrane] + CoA [endoplasmic reticulum membrane] + 3-oxotetracosanoyl-CoA [endoplasmic reticulum membrane]
   Genes: I2H980_TETBL

761. elongase II or III (3-oxotetracosanoyl-CoA) (No2)
   3.8052e-05 prot_I2H1Z8 [cytoplasm] + pmet_r_2159 [endoplasmic reticulum membrane] → CO2 [endoplasmic reticulum membrane] + CoA [endoplasmic reticulum membrane] + 3-oxotetracosanoyl-CoA [endoplasmic reticulum membrane]
   Genes: I2H1Z8_TETBL

762. elongase II or III (3-oxotetracosanoyl-CoA) (No3)
   3.8052e-05 prot_I2H9R8 [cytoplasm] + pmet_r_2159 [endoplasmic reticulum membrane] → CO2 [endoplasmic reticulum membrane] + CoA [endoplasmic reticulum membrane] + 3-oxotetracosanoyl-CoA [endoplasmic reticulum membrane]
   Genes: I2H9R8_TETBL

763. trans-2-enoyl-CoA reductase (n-C24:0CoA), EC 1.3.1.93
   H+ + NADPH + trans-tetracos-2-enoyl-CoA → tetracosanoyl-CoA + NADP(+)  (endoplasmic reticulum membrane)
   Genes: I2GY07_TETBL

764. elongase III (3-oxohexacosanoyl-CoA) (arm)
   malonyl-CoA + H+ + tetracosanoyl-CoA → pmet_r_2160  (endoplasmic reticulum membrane)
   Genes: I2H980_TETBL or I2H1Z8_TETBL

765. elongase III (3-oxohexacosanoyl-CoA) (No1)
   3.8052e-05 prot_I2H980 [cytoplasm] + pmet_r_2160 [endoplasmic reticulum membrane] → CO2 [endoplasmic reticulum membrane] + CoA [endoplasmic reticulum membrane] + 3-oxohexacosanoyl-CoA [endoplasmic reticulum membrane]
   Genes: I2H980_TETBL

766. elongase III (3-oxohexacosanoyl-CoA) (No2)
   3.8052e-05 prot_I2H1Z8 [cytoplasm] + pmet_r_2160 [endoplasmic reticulum membrane] → CO2 [endoplasmic reticulum membrane] + CoA [endoplasmic reticulum membrane] + 3-oxohexacosanoyl-CoA [endoplasmic reticulum membrane]
   Genes: I2H1Z8_TETBL

767. trans-2-enoyl-CoA reductase (n-C26:0CoA), EC 1.3.1.93
   H+ + NADPH + trans-hexacos-2-enoyl-CoA → NADP(+) + hexacosanoyl-CoA  (endoplasmic reticulum membrane)
   Genes: I2GY07_TETBL

768. cis-prenyltransferase step 01 (arm)
   farnesyl diphosphate + isopentenyl diphosphate → pmet_r_0281  (lipid particle)
   Genes: I2H5E7_TETBL or I2H009_TETBL

769. cis-prenyltransferase step 01 (No1)
   pmet_r_0281 [lipid particle] + 8.4175e-05 prot_I2H5E7 [cytoplasm] → diphosphate [lipid particle] + geranylgeranyl diphosphate [lipid particle]
   Genes: I2H5E7_TETBL

770. cis-prenyltransferase step 02 (arm)
   geranylgeranyl diphosphate + isopentenyl diphosphate → pmet_r_0282  (lipid particle)
   Genes: I2H5E7_TETBL or I2H009_TETBL

771. cis-prenyltransferase step 02 (No1)
   0.00081699 prot_I2H5E7 [cytoplasm] + pmet_r_0282 [lipid particle] → diphosphate [lipid particle] + pentaprenyl diphosphate [lipid particle]
   Genes: I2H5E7_TETBL

772. cis-prenyltransferase step 03 (arm)
   isopentenyl diphosphate + pentaprenyl diphosphate → pmet_r_0283  (lipid particle)
   Genes: I2H5E7_TETBL or I2H009_TETBL

773. cis-prenyltransferase step 03 (No1)
   0.0075075 prot_I2H5E7 [cytoplasm] + pmet_r_0283 [lipid particle] → diphosphate [lipid particle] + hexaprenyl diphosphate [lipid particle]
   Genes: I2H5E7_TETBL

774. cis-prenyltransferase step 04 (arm)
   hexaprenyl diphosphate + isopentenyl diphosphate → pmet_r_0284  (lipid particle)
   Genes: I2H5E7_TETBL or I2H009_TETBL

775. cis-prenyltransferase step 04 (No1)
   0.0075075 prot_I2H5E7 [cytoplasm] + pmet_r_0284 [lipid particle] → diphosphate [lipid particle] + heptaprenyl diphosphate [lipid particle]
   Genes: I2H5E7_TETBL

776. cis-prenyltransferase step 05 (arm)
   heptaprenyl diphosphate + isopentenyl diphosphate → pmet_r_0285  (lipid particle)
   Genes: I2H5E7_TETBL or I2H009_TETBL

777. cis-prenyltransferase step 05 (No1)
   0.0075075 prot_I2H5E7 [cytoplasm] + pmet_r_0285 [lipid particle] → diphosphate [lipid particle] + octaprenyl diphosphate [lipid particle]
   Genes: I2H5E7_TETBL

778. cis-prenyltransferase step 06 (arm)
   isopentenyl diphosphate + octaprenyl diphosphate → pmet_r_0286  (lipid particle)
   Genes: I2H5E7_TETBL or I2H009_TETBL

779. cis-prenyltransferase step 06 (No1)
   0.0075075 prot_I2H5E7 [cytoplasm] + pmet_r_0286 [lipid particle] → diphosphate [lipid particle] + nonaprenyl diphosphate [lipid particle]
   Genes: I2H5E7_TETBL

780. cis-prenyltransferase step 07 (arm)
   isopentenyl diphosphate + nonaprenyl diphosphate → pmet_r_0287  (lipid particle)
   Genes: I2H5E7_TETBL or I2H009_TETBL

781. cis-prenyltransferase step 07 (No1)
   0.0075075 prot_I2H5E7 [cytoplasm] + pmet_r_0287 [lipid particle] → decaprenyl diphosphate [lipid particle] + diphosphate [lipid particle]
   Genes: I2H5E7_TETBL

782. cis-prenyltransferase step 08 (arm)
   decaprenyl diphosphate + isopentenyl diphosphate → pmet_r_0288  (lipid particle)
   Genes: I2H5E7_TETBL or I2H009_TETBL

783. cis-prenyltransferase step 08 (No1)
   0.0075075 prot_I2H5E7 [cytoplasm] + pmet_r_0288 [lipid particle] → diphosphate [lipid particle] + undecaprenyl diphosphate [lipid particle]
   Genes: I2H5E7_TETBL

784. cis-prenyltransferase step 09 (arm)
   isopentenyl diphosphate + undecaprenyl diphosphate → pmet_r_0289  (lipid particle)
   Genes: I2H5E7_TETBL or I2H009_TETBL

785. cis-prenyltransferase step 09 (No1)
   0.0075075 prot_I2H5E7 [cytoplasm] + pmet_r_0289 [lipid particle] → diphosphate [lipid particle] + dodecaprenyl diphosphate [lipid particle]
   Genes: I2H5E7_TETBL

786. cis-prenyltransferase step 10 (arm)
   dodecaprenyl diphosphate + isopentenyl diphosphate → pmet_r_0290  (lipid particle)
   Genes: I2H5E7_TETBL or I2H009_TETBL

787. cis-prenyltransferase step 10 (No1)
   0.0075075 prot_I2H5E7 [cytoplasm] + pmet_r_0290 [lipid particle] → diphosphate [lipid particle] + tridecaprenyl diphosphate [lipid particle]
   Genes: I2H5E7_TETBL

788. cis-prenyltransferase step 11 (arm)
   isopentenyl diphosphate + tridecaprenyl diphosphate → pmet_r_0291  (lipid particle)
   Genes: I2H5E7_TETBL or I2H009_TETBL

789. cis-prenyltransferase step 11 (No1)
   0.0075075 prot_I2H5E7 [cytoplasm] + pmet_r_0291 [lipid particle] → diphosphate [lipid particle] + tetradecaprenyl diphosphate [lipid particle]
   Genes: I2H5E7_TETBL

790. cis-prenyltransferase step 12 (arm)
   isopentenyl diphosphate + tetradecaprenyl diphosphate → pmet_r_0292  (lipid particle)
   Genes: I2H5E7_TETBL or I2H009_TETBL

791. cis-prenyltransferase step 12 (No1)
   0.0075075 prot_I2H5E7 [cytoplasm] + pmet_r_0292 [lipid particle] → diphosphate [lipid particle] + pentadecaprenyl diphosphate [lipid particle]
   Genes: I2H5E7_TETBL

792. cis-prenyltransferase step 13 (arm)
   isopentenyl diphosphate + pentadecaprenyl diphosphate → pmet_r_0293  (lipid particle)
   Genes: I2H5E7_TETBL or I2H009_TETBL

793. cis-prenyltransferase step 13 (No1)
   0.0075075 prot_I2H5E7 [cytoplasm] + pmet_r_0293 [lipid particle] → diphosphate [lipid particle] + hexadecaprenyl diphosphate [lipid particle]
   Genes: I2H5E7_TETBL

794. cis-prenyltransferase step 14 (arm)
   hexadecaprenyl diphosphate + isopentenyl diphosphate → pmet_r_0294  (lipid particle)
   Genes: I2H5E7_TETBL or I2H009_TETBL

795. cis-prenyltransferase step 14 (No1)
   0.0075075 prot_I2H5E7 [cytoplasm] + pmet_r_0294 [lipid particle] → diphosphate [lipid particle] + heptadecaprenyl diphosphate [lipid particle]
   Genes: I2H5E7_TETBL

796. cis-prenyltransferase step 15 (arm)
   heptadecaprenyl diphosphate + isopentenyl diphosphate → pmet_r_0295  (lipid particle)
   Genes: I2H5E7_TETBL or I2H009_TETBL

797. cis-prenyltransferase step 15 (No1)
   0.0075075 prot_I2H5E7 [cytoplasm] + pmet_r_0295 [lipid particle] → diphosphate [lipid particle] + octadecaprenyl diphosphate [lipid particle]
   Genes: I2H5E7_TETBL

798. cis-prenyltransferase step 16 (arm)
   isopentenyl diphosphate + octadecaprenyl diphosphate → pmet_r_0296  (lipid particle)
   Genes: I2H5E7_TETBL or I2H009_TETBL

799. cis-prenyltransferase step 16 (No1)
   0.0075075 prot_I2H5E7 [cytoplasm] + pmet_r_0296 [lipid particle] → diphosphate [lipid particle] + nonadecaprenyl diphosphate [lipid particle]
   Genes: I2H5E7_TETBL

800. cis-prenyltransferase step 17 (arm)
   isopentenyl diphosphate + nonadecaprenyl diphosphate → pmet_r_0297  (lipid particle)
   Genes: I2H5E7_TETBL or I2H009_TETBL

801. cis-prenyltransferase step 17 (No1)
   0.0075075 prot_I2H5E7 [cytoplasm] + pmet_r_0297 [lipid particle] → diphosphate [lipid particle] + icosaprenyl diphosphate [lipid particle]
   Genes: I2H5E7_TETBL

802. cis-prenyltransferase step 18 (arm)
   icosaprenyl diphosphate + isopentenyl diphosphate → pmet_r_0298  (lipid particle)
   Genes: I2H5E7_TETBL or I2H009_TETBL

803. cis-prenyltransferase step 18 (No1)
   0.0075075 prot_I2H5E7 [cytoplasm] + pmet_r_0298 [lipid particle] → diphosphate [lipid particle] + henicosaprenyl diphosphate [lipid particle]
   Genes: I2H5E7_TETBL

804. cis-prenyltransferase step 19 (arm)
   henicosaprenyl diphosphate + isopentenyl diphosphate → pmet_r_0299  (lipid particle)
   Genes: I2H5E7_TETBL or I2H009_TETBL

805. cis-prenyltransferase step 19 (No1)
   0.0075075 prot_I2H5E7 [cytoplasm] + pmet_r_0299 [lipid particle] → diphosphate [lipid particle] + docosaprenyl diphosphate [lipid particle]
   Genes: I2H5E7_TETBL

806. cis-prenyltransferase step 19 (No2)
   0.0075075 prot_I2H009 [cytoplasm] + pmet_r_0299 [lipid particle] → diphosphate [lipid particle] + docosaprenyl diphosphate [lipid particle]
   Genes: I2H009_TETBL

807. cis-prenyltransferase step 18 (No2)
   0.0075075 prot_I2H009 [cytoplasm] + pmet_r_0298 [lipid particle] → diphosphate [lipid particle] + henicosaprenyl diphosphate [lipid particle]
   Genes: I2H009_TETBL

808. cis-prenyltransferase step 17 (No2)
   0.0075075 prot_I2H009 [cytoplasm] + pmet_r_0297 [lipid particle] → diphosphate [lipid particle] + icosaprenyl diphosphate [lipid particle]
   Genes: I2H009_TETBL

809. cis-prenyltransferase step 16 (No2)
   0.0075075 prot_I2H009 [cytoplasm] + pmet_r_0296 [lipid particle] → diphosphate [lipid particle] + nonadecaprenyl diphosphate [lipid particle]
   Genes: I2H009_TETBL

810. cis-prenyltransferase step 15 (reversible) (arm)
   diphosphate + octadecaprenyl diphosphate → pmet_r_0295_REV  (lipid particle)
   Genes: I2H5E7_TETBL or I2H009_TETBL

811. cis-prenyltransferase step 15 (reversible) (No1)
   8.4175e-05 prot_I2H5E7 [cytoplasm] + pmet_r_0295_REV [lipid particle] → heptadecaprenyl diphosphate [lipid particle] + isopentenyl diphosphate [lipid particle]
   Genes: I2H5E7_TETBL

812. cis-prenyltransferase step 14 (reversible) (arm)
   diphosphate + heptadecaprenyl diphosphate → pmet_r_0294_REV  (lipid particle)
   Genes: I2H5E7_TETBL or I2H009_TETBL

813. cis-prenyltransferase step 14 (reversible) (No1)
   8.4175e-05 prot_I2H5E7 [cytoplasm] + pmet_r_0294_REV [lipid particle] → hexadecaprenyl diphosphate [lipid particle] + isopentenyl diphosphate [lipid particle]
   Genes: I2H5E7_TETBL

814. cis-prenyltransferase step 14 (reversible) (No2)
   8.4175e-05 prot_I2H009 [cytoplasm] + pmet_r_0294_REV [lipid particle] → hexadecaprenyl diphosphate [lipid particle] + isopentenyl diphosphate [lipid particle]
   Genes: I2H009_TETBL

815. cis-prenyltransferase step 15 (reversible) (No2)
   8.4175e-05 prot_I2H009 [cytoplasm] + pmet_r_0295_REV [lipid particle] → heptadecaprenyl diphosphate [lipid particle] + isopentenyl diphosphate [lipid particle]
   Genes: I2H009_TETBL

816. cis-prenyltransferase step 15 (No2)
   0.0075075 prot_I2H009 [cytoplasm] + pmet_r_0295 [lipid particle] → diphosphate [lipid particle] + octadecaprenyl diphosphate [lipid particle]
   Genes: I2H009_TETBL

817. cis-prenyltransferase step 14 (No2)
   0.0075075 prot_I2H009 [cytoplasm] + pmet_r_0294 [lipid particle] → diphosphate [lipid particle] + heptadecaprenyl diphosphate [lipid particle]
   Genes: I2H009_TETBL

818. cis-prenyltransferase step 13 (No2)
   0.0075075 prot_I2H009 [cytoplasm] + pmet_r_0293 [lipid particle] → diphosphate [lipid particle] + hexadecaprenyl diphosphate [lipid particle]
   Genes: I2H009_TETBL

819. cis-prenyltransferase step 12 (No2)
   0.0075075 prot_I2H009 [cytoplasm] + pmet_r_0292 [lipid particle] → diphosphate [lipid particle] + pentadecaprenyl diphosphate [lipid particle]
   Genes: I2H009_TETBL

820. cis-prenyltransferase step 11 (No2)
   0.0075075 prot_I2H009 [cytoplasm] + pmet_r_0291 [lipid particle] → diphosphate [lipid particle] + tetradecaprenyl diphosphate [lipid particle]
   Genes: I2H009_TETBL

821. cis-prenyltransferase step 10 (No2)
   0.0075075 prot_I2H009 [cytoplasm] + pmet_r_0290 [lipid particle] → diphosphate [lipid particle] + tridecaprenyl diphosphate [lipid particle]
   Genes: I2H009_TETBL

822. cis-prenyltransferase step 09 (No2)
   0.0075075 prot_I2H009 [cytoplasm] + pmet_r_0289 [lipid particle] → diphosphate [lipid particle] + dodecaprenyl diphosphate [lipid particle]
   Genes: I2H009_TETBL

823. cis-prenyltransferase step 08 (No2)
   0.0075075 prot_I2H009 [cytoplasm] + pmet_r_0288 [lipid particle] → diphosphate [lipid particle] + undecaprenyl diphosphate [lipid particle]
   Genes: I2H009_TETBL

824. cis-prenyltransferase step 07 (No2)
   0.0075075 prot_I2H009 [cytoplasm] + pmet_r_0287 [lipid particle] → decaprenyl diphosphate [lipid particle] + diphosphate [lipid particle]
   Genes: I2H009_TETBL

825. cis-prenyltransferase step 06 (No2)
   0.0075075 prot_I2H009 [cytoplasm] + pmet_r_0286 [lipid particle] → diphosphate [lipid particle] + nonaprenyl diphosphate [lipid particle]
   Genes: I2H009_TETBL

826. cis-prenyltransferase step 05 (No2)
   0.0075075 prot_I2H009 [cytoplasm] + pmet_r_0285 [lipid particle] → diphosphate [lipid particle] + octaprenyl diphosphate [lipid particle]
   Genes: I2H009_TETBL

827. cis-prenyltransferase step 04 (No2)
   0.0075075 prot_I2H009 [cytoplasm] + pmet_r_0284 [lipid particle] → diphosphate [lipid particle] + heptaprenyl diphosphate [lipid particle]
   Genes: I2H009_TETBL

828. cis-prenyltransferase step 03 (No2)
   0.0075075 prot_I2H009 [cytoplasm] + pmet_r_0283 [lipid particle] → diphosphate [lipid particle] + hexaprenyl diphosphate [lipid particle]
   Genes: I2H009_TETBL

829. cis-prenyltransferase step 02 (No2)
   0.00081699 prot_I2H009 [cytoplasm] + pmet_r_0282 [lipid particle] → diphosphate [lipid particle] + pentaprenyl diphosphate [lipid particle]
   Genes: I2H009_TETBL

830. cis-prenyltransferase step 01 (No2)
   pmet_r_0281 [lipid particle] + 8.4175e-05 prot_I2H009 [cytoplasm] → diphosphate [lipid particle] + geranylgeranyl diphosphate [lipid particle]
   Genes: I2H009_TETBL

831. citrate to cis-aconitate(3-), cytoplasmic (arm)
   citrate → pmet_r_0303  (cytoplasm)
   Genes: I2H0B0_TETBL or I2H9K6_TETBL

832. citrate to cis-aconitate(3-), cytoplasmic (No1)
   1.382e-10 prot_I2H0B0 + pmet_r_0303 → cis-aconitate + H2O  (cytoplasm)
   Genes: I2H0B0_TETBL

833. cis-aconitate(3-) to isocitrate (arm)
   cis-aconitate + H2O → pmet_r_2305  (cytoplasm)
   Genes: I2H0B0_TETBL or I2H9K6_TETBL

834. cis-aconitate(3-) to isocitrate (No1)
   1.382e-10 prot_I2H0B0 + pmet_r_2305 → isocitrate  (cytoplasm)
   Genes: I2H0B0_TETBL

835. cis-aconitate(3-) to isocitrate (reversible) (arm)
   isocitrate → pmet_r_2305_REV  (cytoplasm)
   Genes: I2H0B0_TETBL or I2H9K6_TETBL

836. cis-aconitate(3-) to isocitrate (reversible) (No1)
   1.382e-10 prot_I2H0B0 + pmet_r_2305_REV → cis-aconitate + H2O  (cytoplasm)
   Genes: I2H0B0_TETBL

837. citrate to cis-aconitate(3-), cytoplasmic (reversible) (arm)
   cis-aconitate + H2O → pmet_r_0303_REV  (cytoplasm)
   Genes: I2H0B0_TETBL or I2H9K6_TETBL

838. citrate to cis-aconitate(3-), cytoplasmic (reversible) (No1)
   1.382e-10 prot_I2H0B0 + pmet_r_0303_REV → citrate  (cytoplasm)
   Genes: I2H0B0_TETBL

839. citrate to cis-aconitate(3-), cytoplasmic (reversible) (No2)
   1.382e-10 prot_I2H9K6 + pmet_r_0303_REV → citrate  (cytoplasm)
   Genes: I2H9K6_TETBL

840. cis-aconitate(3-) to isocitrate (reversible) (No2)
   1.382e-10 prot_I2H9K6 + pmet_r_2305_REV → cis-aconitate + H2O  (cytoplasm)
   Genes: I2H9K6_TETBL

841. cis-aconitate(3-) to isocitrate (No2)
   1.382e-10 prot_I2H9K6 + pmet_r_2305 → isocitrate  (cytoplasm)
   Genes: I2H9K6_TETBL

842. citrate to cis-aconitate(3-), cytoplasmic (No2)
   1.382e-10 prot_I2H9K6 + pmet_r_0303 → cis-aconitate + H2O  (cytoplasm)
   Genes: I2H9K6_TETBL

843. glycerol-3-phosphate dehydrogenase (fad) (No1)
   FAD [mitochondrion] + glycerol 3-phosphate [mitochondrion] + 7.6628e-05 prot_I2H4C9 [cytoplasm] → dihydroxyacetone phosphate [mitochondrion] + FADH2 [mitochondrion]
   Genes: I2H4C9_TETBL

844. glycerol-3-phosphate dehydrogenase (NAD) (arm)
   dihydroxyacetone phosphate + H+ + NADH → pmet_r_0492  (mitochondrion)
   Genes: I2H5H2_TETBL or I2GY02_TETBL

845. glycerol-3-phosphate dehydrogenase (NAD) (No1)
   7.1225e-07 prot_I2H5H2 [cytoplasm] + pmet_r_0492 [mitochondrion] → glycerol 3-phosphate [mitochondrion] + NAD [mitochondrion]
   Genes: I2H5H2_TETBL

846. glycerol-3-phosphate dehydrogenase (NAD) (No2)
   7.1225e-07 prot_I2GY02 [cytoplasm] + pmet_r_0492 [mitochondrion] → glycerol 3-phosphate [mitochondrion] + NAD [mitochondrion]
   Genes: I2GY02_TETBL

847. itaconate-CoA ligase (ADP-forming) (No1)
   ATP [mitochondrion] + CoA [mitochondrion] + itaconate [mitochondrion] + 4.7241e-06 prot_I2GY62 [cytoplasm] + 4.7241e-06 prot_I2H247 [cytoplasm] → ADP [mitochondrion] + itaconyl-CoA [mitochondrion] + phosphate [mitochondrion]
   Genes: I2H247_TETBL and I2GY62_TETBL

848. itaconate-CoA ligase (ADP-forming) (reversible) (No1)
   ADP [mitochondrion] + itaconyl-CoA [mitochondrion] + phosphate [mitochondrion] + 1.2626e-05 prot_I2GY62 [cytoplasm] + 1.2626e-05 prot_I2H247 [cytoplasm] → ATP [mitochondrion] + CoA [mitochondrion] + itaconate [mitochondrion]
   Genes: I2H247_TETBL and I2GY62_TETBL

849. nucleoside diphosphate kinase (No1)
   ATP + dIDP + 1.3323e-07 prot_I2GUT2 → ADP + dITP  (cytoplasm)
   Genes: I2GUT2_TETBL

850. nucleoside diphosphate kinase (reversible) (No1)
   ADP + dITP + 2.0886e-05 prot_I2GUT2 → ATP + dIDP  (cytoplasm)
   Genes: I2GUT2_TETBL

851. nucleoside diphosphate kinase (No1)
   ATP + dUDP + 1.3323e-07 prot_I2GUT2 → ADP + dUTP  (cytoplasm)
   Genes: I2GUT2_TETBL

852. nucleoside diphosphate kinase (reversible) (No1)
   ADP + dUTP + 2.0886e-05 prot_I2GUT2 → ATP + dUDP  (cytoplasm)
   Genes: I2GUT2_TETBL

853. guanosine phosphorylase (No1)
   guanosine [mitochondrion] + phosphate [mitochondrion] + 4.7081e-06 prot_I2H5X6 [cytoplasm] → alpha-D-ribose 1-phosphate(2-) [mitochondrion] + guanine [mitochondrion]
   Genes: I2H5X6_TETBL

854. guanosine phosphorylase (reversible) (No1)
   alpha-D-ribose 1-phosphate(2-) [mitochondrion] + guanine [mitochondrion] + 1.7581e-06 prot_I2H5X6 [cytoplasm] → guanosine [mitochondrion] + phosphate [mitochondrion]
   Genes: I2H5X6_TETBL

855. B-hydroxyacyl-CoA dehydratase (trans-tetradec-2-enoyl-CoA) (No1)
   (S)-3-hydroxytetradecanoyl-CoA [endoplasmic reticulum membrane] + 1.382e-10 prot_I2H147 [cytoplasm] → H2O [endoplasmic reticulum membrane] + trans-tetradec-2-enoyl-CoA [endoplasmic reticulum membrane]
   Genes: I2H147_TETBL

856. B-hydroxyacyl-CoA dehydratase (trans-tetradec-2-enoyl-CoA) (reversible) (No1)
   H2O [endoplasmic reticulum membrane] + trans-tetradec-2-enoyl-CoA [endoplasmic reticulum membrane] + 1.382e-10 prot_I2H147 [cytoplasm] → (S)-3-hydroxytetradecanoyl-CoA [endoplasmic reticulum membrane]
   Genes: I2H147_TETBL

857. B-hydroxyacyl-CoA dehydratase (trans-hexadec-2-enoyl-CoA) (No1)
   (S)-3-hydroxypalmitoyl-CoA [endoplasmic reticulum membrane] + 1.382e-10 prot_I2H147 [cytoplasm] → H2O [endoplasmic reticulum membrane] + trans-hexadec-2-enoyl-CoA [endoplasmic reticulum membrane]
   Genes: I2H147_TETBL

858. B-hydroxyacyl-CoA dehydratase (trans-hexadec-2-enoyl-CoA) (reversible) (No1)
   H2O [endoplasmic reticulum membrane] + trans-hexadec-2-enoyl-CoA [endoplasmic reticulum membrane] + 1.382e-10 prot_I2H147 [cytoplasm] → (S)-3-hydroxypalmitoyl-CoA [endoplasmic reticulum membrane]
   Genes: I2H147_TETBL

859. B-hydroxyacyl-CoA dehydratase (trans-octadec-2-enoyl-CoA) (No1)
   3-hydroxyoctadecanoyl-CoA [endoplasmic reticulum membrane] + 1.382e-10 prot_I2H147 [cytoplasm] → H2O [endoplasmic reticulum membrane] + trans-octadec-2-enoyl-CoA [endoplasmic reticulum membrane]
   Genes: I2H147_TETBL

860. B-hydroxyacyl-CoA dehydratase (trans-octadec-2-enoyl-CoA) (reversible) (No1)
   H2O [endoplasmic reticulum membrane] + trans-octadec-2-enoyl-CoA [endoplasmic reticulum membrane] + 1.382e-10 prot_I2H147 [cytoplasm] → 3-hydroxyoctadecanoyl-CoA [endoplasmic reticulum membrane]
   Genes: I2H147_TETBL

861. B-hydroxyacyl-CoA dehydratase (trans-icos-2-enoyl-CoA) (No1)
   3-hydroxyicosanoyl-CoA [endoplasmic reticulum membrane] + 1.382e-10 prot_I2H147 [cytoplasm] → H2O [endoplasmic reticulum membrane] + trans-icos-2-enoyl-CoA [endoplasmic reticulum membrane]
   Genes: I2H147_TETBL

862. B-hydroxyacyl-CoA dehydratase (trans-icos-2-enoyl-CoA) (reversible) (No1)
   H2O [endoplasmic reticulum membrane] + trans-icos-2-enoyl-CoA [endoplasmic reticulum membrane] + 1.382e-10 prot_I2H147 [cytoplasm] → 3-hydroxyicosanoyl-CoA [endoplasmic reticulum membrane]
   Genes: I2H147_TETBL

863. B-hydroxyacyl-CoA dehydratase (trans-docos-2-enoyl-CoA) (No1)
   3-hydroxydocosanoyl-CoA [endoplasmic reticulum membrane] + 1.382e-10 prot_I2H147 [cytoplasm] → H2O [endoplasmic reticulum membrane] + trans-docos-2-enoyl-CoA [endoplasmic reticulum membrane]
   Genes: I2H147_TETBL

864. B-hydroxyacyl-CoA dehydratase (trans-docos-2-enoyl-CoA) (reversible) (No1)
   H2O [endoplasmic reticulum membrane] + trans-docos-2-enoyl-CoA [endoplasmic reticulum membrane] + 1.382e-10 prot_I2H147 [cytoplasm] → 3-hydroxydocosanoyl-CoA [endoplasmic reticulum membrane]
   Genes: I2H147_TETBL

865. B-hydroxyacyl-CoA dehydratase (trans-tetracos-2-enoyl-CoA) (No1)
   3-hydroxytetracosanoyl-CoA [endoplasmic reticulum membrane] + 1.382e-10 prot_I2H147 [cytoplasm] → H2O [endoplasmic reticulum membrane] + trans-tetracos-2-enoyl-CoA [endoplasmic reticulum membrane]
   Genes: I2H147_TETBL

866. B-hydroxyacyl-CoA dehydratase (trans-tetracos-2-enoyl-CoA) (reversible) (No1)
   H2O [endoplasmic reticulum membrane] + trans-tetracos-2-enoyl-CoA [endoplasmic reticulum membrane] + 1.382e-10 prot_I2H147 [cytoplasm] → 3-hydroxytetracosanoyl-CoA [endoplasmic reticulum membrane]
   Genes: I2H147_TETBL

867. B-hydroxyacyl-CoA dehydratase (trans-hexacos-2-enoyl-CoA) (No1)
   (S)-3-hydroxyhexacosanoyl-CoA [endoplasmic reticulum membrane] + 1.382e-10 prot_I2H147 [cytoplasm] → H2O [endoplasmic reticulum membrane] + trans-hexacos-2-enoyl-CoA [endoplasmic reticulum membrane]
   Genes: I2H147_TETBL

868. B-hydroxyacyl-CoA dehydratase (trans-hexacos-2-enoyl-CoA) (reversible) (No1)
   H2O [endoplasmic reticulum membrane] + trans-hexacos-2-enoyl-CoA [endoplasmic reticulum membrane] + 1.382e-10 prot_I2H147 [cytoplasm] → (S)-3-hydroxyhexacosanoyl-CoA [endoplasmic reticulum membrane]
   Genes: I2H147_TETBL

869. CDP-diacylglycerol synthase (1-16:0, 2-16:1), mitochondrial membrane (No1)
   phosphatidate (1-16:0, 2-16:1) [mitochondrial membrane] + CTP [mitochondrial membrane] + H+ [mitochondrial membrane] + 3.1141e-05 prot_I2H774 [cytoplasm] → diphosphate [mitochondrial membrane] + CDP-diacylglycerol (1-16:0, 2-16:1) [mitochondrial membrane]
   Genes: I2H774_TETBL

870. CDP-diacylglycerol synthase (1-16:0, 2-16:1), mitochondrial membrane (reversible) (No1)
   diphosphate [mitochondrial membrane] + CDP-diacylglycerol (1-16:0, 2-16:1) [mitochondrial membrane] + 3.1141e-05 prot_I2H774 [cytoplasm] → phosphatidate (1-16:0, 2-16:1) [mitochondrial membrane] + CTP [mitochondrial membrane] + H+ [mitochondrial membrane]
   Genes: I2H774_TETBL

871. CDP-diacylglycerol synthase (1-16:1, 2-16:1), mitochondrial membrane (No1)
   CTP [mitochondrial membrane] + H+ [mitochondrial membrane] + phosphatidate (1-16:1, 2-16:1) [mitochondrial membrane] + 3.1141e-05 prot_I2H774 [cytoplasm] → diphosphate [mitochondrial membrane] + CDP-diacylglycerol (1-16:1, 2-16:1) [mitochondrial membrane]
   Genes: I2H774_TETBL

872. CDP-diacylglycerol synthase (1-16:1, 2-16:1), mitochondrial membrane (reversible) (No1)
   diphosphate [mitochondrial membrane] + CDP-diacylglycerol (1-16:1, 2-16:1) [mitochondrial membrane] + 3.1141e-05 prot_I2H774 [cytoplasm] → CTP [mitochondrial membrane] + H+ [mitochondrial membrane] + phosphatidate (1-16:1, 2-16:1) [mitochondrial membrane]
   Genes: I2H774_TETBL

873. CDP-diacylglycerol synthase (1-18:0, 2-16:1), mitochondrial membrane (No1)
   CTP [mitochondrial membrane] + H+ [mitochondrial membrane] + phosphatidate (1-18:0, 2-16:1) [mitochondrial membrane] + 3.1141e-05 prot_I2H774 [cytoplasm] → diphosphate [mitochondrial membrane] + CDP-diacylglycerol (1-18:0, 2-16:1) [mitochondrial membrane]
   Genes: I2H774_TETBL

874. CDP-diacylglycerol synthase (1-18:0, 2-16:1), mitochondrial membrane (reversible) (No1)
   diphosphate [mitochondrial membrane] + CDP-diacylglycerol (1-18:0, 2-16:1) [mitochondrial membrane] + 3.1141e-05 prot_I2H774 [cytoplasm] → CTP [mitochondrial membrane] + H+ [mitochondrial membrane] + phosphatidate (1-18:0, 2-16:1) [mitochondrial membrane]
   Genes: I2H774_TETBL

875. CDP-diacylglycerol synthase (1-18:1, 2-16:1), mitochondrial membrane (No1)
   CTP [mitochondrial membrane] + H+ [mitochondrial membrane] + phosphatidate (1-18:1, 2-16:1) [mitochondrial membrane] + 3.1141e-05 prot_I2H774 [cytoplasm] → diphosphate [mitochondrial membrane] + CDP-diacylglycerol (1-18:1, 2-16:1) [mitochondrial membrane]
   Genes: I2H774_TETBL

876. CDP-diacylglycerol synthase (1-18:1, 2-16:1), mitochondrial membrane (reversible) (No1)
   diphosphate [mitochondrial membrane] + CDP-diacylglycerol (1-18:1, 2-16:1) [mitochondrial membrane] + 3.1141e-05 prot_I2H774 [cytoplasm] → CTP [mitochondrial membrane] + H+ [mitochondrial membrane] + phosphatidate (1-18:1, 2-16:1) [mitochondrial membrane]
   Genes: I2H774_TETBL

877. CDP-diacylglycerol synthase (1-16:0, 2-18:1), mitochondrial membrane (No1)
   CTP [mitochondrial membrane] + H+ [mitochondrial membrane] + phosphatidate (1-16:0, 2-18:1) [mitochondrial membrane] + 3.1141e-05 prot_I2H774 [cytoplasm] → diphosphate [mitochondrial membrane] + CDP-diacylglycerol (1-16:0, 2-18:1) [mitochondrial membrane]
   Genes: I2H774_TETBL

878. CDP-diacylglycerol synthase (1-16:0, 2-18:1), mitochondrial membrane (reversible) (No1)
   diphosphate [mitochondrial membrane] + CDP-diacylglycerol (1-16:0, 2-18:1) [mitochondrial membrane] + 3.1141e-05 prot_I2H774 [cytoplasm] → CTP [mitochondrial membrane] + H+ [mitochondrial membrane] + phosphatidate (1-16:0, 2-18:1) [mitochondrial membrane]
   Genes: I2H774_TETBL

879. CDP-diacylglycerol synthase (1-16:1, 2-18:1), mitochondrial membrane (No1)
   CTP [mitochondrial membrane] + H+ [mitochondrial membrane] + phosphatidate (1-16:1, 2-18:1) [mitochondrial membrane] + 3.1141e-05 prot_I2H774 [cytoplasm] → diphosphate [mitochondrial membrane] + CDP-diacylglycerol (1-16:1, 2-18:1) [mitochondrial membrane]
   Genes: I2H774_TETBL

880. CDP-diacylglycerol synthase (1-16:1, 2-18:1), mitochondrial membrane (reversible) (No1)
   diphosphate [mitochondrial membrane] + CDP-diacylglycerol (1-16:1, 2-18:1) [mitochondrial membrane] + 3.1141e-05 prot_I2H774 [cytoplasm] → CTP [mitochondrial membrane] + H+ [mitochondrial membrane] + phosphatidate (1-16:1, 2-18:1) [mitochondrial membrane]
   Genes: I2H774_TETBL

Subsystem: Biosynthesis of secondary metabolites